Vancomycin resistance - Roseobacter litoralis
KEGG pathway rli01502
Organism: Roseobacter litoralis (Prokaryotes > Bacteria > Alphaproteobacteria > Roseobacter)
Derived from the reference map by orthology, which does not show that the pathway is active here.
Class: Human Diseases > Drug resistance: antimicrobial

Genes:
  ddl (RLO149_c025670): D-alanine--D-alanine ligase Ddl [K01921; EC 6.3.2.4]
  alr (RLO149_c024600): alanine racemase, biosynthetic [K01775; EC 5.1.1.1]
  RLO149_c025760: putative UDP-N-acetylmuramoyl-tripeptide--D-alanyl-D-alanine ligase [K01929; EC 6.3.2.10]
  mraY (RLO149_c025750): phospho-N-acetylmuramoyl-pentapeptide-transferase MraY [K01000; EC 2.7.8.13]
  murG (RLO149_c025710): UDP-N-acetylglucosamine--N-acetylmuramyl-(pentapeptide) pyrophosphoryl-undecaprenol N-acetylglucosamine transferase MurG [K02563; EC 2.4.1.227]
